Organism: Pseudovibrio axinellae. Proteins placed by automatic annotation (unreviewed entries).

Member: glutathione gamma-glutamate hydrolase (EC 3.4.19.13); gamma-glutamyltransferase (EC 2.3.2.2). Genes: ywrD_1 (PsAD2_00356, A0A166AZ00)
  an S-substituted glutathione + H2O = an S-substituted L-cysteinylglycine + L-glutamate [RHEA:59468]
  an N-terminal (5-L-glutamyl)-[peptide] + an alpha-amino acid = 5-L-glutamyl amino acid + an N-terminal L-alpha-aminoacyl-[peptide] [RHEA:23904]
  glutathione + H2O = L-cysteinylglycine + L-glutamate [RHEA:28807]
Member: glutathione gamma-glutamate hydrolase (EC 3.4.19.13); gamma-glutamyltransferase (EC 2.3.2.2). Genes: ggt (PsAD2_02029, A0A165YVQ8)
  an S-substituted glutathione + H2O = an S-substituted L-cysteinylglycine + L-glutamate [RHEA:59468]
  glutathione + H2O = L-cysteinylglycine + L-glutamate [RHEA:28807]
  an N-terminal (5-L-glutamyl)-[peptide] + an alpha-amino acid = 5-L-glutamyl amino acid + an N-terminal L-alpha-aminoacyl-[peptide] [RHEA:23904]

Pathway: glutathione metabolism (sulfur metabolism) in Pseudovibrio axinellae.
